MapMan bin: RNA biosynthesis > RNA polymerase II-dependent transcription > transcription co-activation > MEDIATOR complex > regulatory kinase module > component MED12
Species: Oryza sativa ssp. japonica
Database: MapMan bin assignment (PLAZA 5.0)
Identifier: 15.3.4.4.4.1
Parent bin: RNA biosynthesis > RNA polymerase II-dependent transcription > transcription co-activation > MEDIATOR complex > regulatory kinase module

Genes assigned to this bin (2):
- LOC4344116 (mediator of RNA polymerase II transcription subunit 12)
- LOC4349313 (mediator of RNA polymerase II transcription subunit 12)
